EMBL GEMs Clostridium taeniosporum 1 k: Methylglyoxal Metabolism
Organism: Clostridium taeniosporum 1 k
3 reactions and 4 genes.
The model file names no subsystems; reactions are grouped by the subsystem or pathway that their identifiers have in BiGG, VMH, KEGG or MetaCyc, so a group may be only a fragment of its pathway.

- Dihydroxyacetone phosphate → Methylglyoxal + Phosphate in the cytosol. Methylglyoxal synthase (EC 4.2.3.3), encoded by WP_069678840.1 or WP_069680569.1 (can also be spontaneous).
- Reduced glutathione + Methylglyoxal → (R)-S-Lactoylglutathione in the cytosol. Lactoylglutathione lyase (EC 4.4.1.5), encoded by WP_069679890.1.
- H2O + (R)-S-Lactoylglutathione → Reduced glutathione + H+ + D-Lactate in the cytosol. Hydroxyacylglutathione hydrolase (EC 3.1.2.6), encoded by WP_069679230.1.